A KEGG organism pathway
Organism: Apilactobacillus bombintestini (Prokaryotes > Bacteria > Bacilli > Apilactobacillus)
Genes are placed on KEGG's reference pathway by orthology. The organism may not use every step.

## Reactions
  UDP-N-acetyl-alpha-D-glucosamine => UDP-N-acetyl-3-(1-carboxyvinyl)-D-glucosamine. Phosphoenolpyruvate + UDP-N-acetyl-alpha-D-glucosamine <=> UDP-N-acetyl-3-(1-carboxyvinyl)-D-glucosamine + Orthophosphate (R00660, EC 2.5.1.7). Catalysed by UDP-N-acetylglucosamine 1-carboxyvinyltransferase: murA (D7I45_04620), D7I45_05465.
  UDP-N-acetyl-3-(1-carboxyvinyl)-D-glucosamine => UDP-N-acetylmuramate. UDP-N-acetylmuramate + NAD+ <=> UDP-N-acetyl-3-(1-carboxyvinyl)-D-glucosamine + NADH + H+ (R03191, EC 1.3.1.98). Catalysed by UDP-N-acetylmuramate dehydrogenase: murB (D7I45_04865).
  UDP-N-acetylmuramate => UDP-N-acetylmuramoyl-L-alanine. ATP + UDP-N-acetylmuramate + L-Alanine <=> ADP + Orthophosphate + UDP-N-acetylmuramoyl-L-alanine (R03193, EC 6.3.2.8). Catalysed by UDP-N-acetylmuramate--alanine ligase: D7I45_03985.
  UDP-N-acetylmuramoyl-L-alanine => UDP-N-acetylmuramoyl-L-alanyl-D-glutamate. ATP + UDP-N-acetylmuramoyl-L-alanine + D-Glutamate <=> ADP + Orthophosphate + UDP-N-acetylmuramoyl-L-alanyl-D-glutamate (R02783, EC 6.3.2.9). Catalysed by UDP-N-acetylmuramoylalanine--D-glutamate ligase: D7I45_02585.
  UDP-N-acetylmuramoyl-L-alanyl-gamma-D-glutamyl-L-lysine + D-Alanyl-D-alanine => UDPMurNAc(oyl-L-Ala-D-gamma-Glu-L-Lys-D-Ala-D-Ala). ATP + UDP-N-acetylmuramoyl-L-alanyl-gamma-D-glutamyl-L-lysine + D-Alanyl-D-alanine <=> ADP + Orthophosphate + UDPMurNAc(oyl-L-Ala-D-gamma-Glu-L-Lys-D-Ala-D-Ala) (R04573, EC 6.3.2.10). Catalysed by UDP-N-acetylmuramoyl-tripeptide--D-alanyl-D-alanine ligase: D7I45_05450.
  UDPMurNAc(oyl-L-Ala-D-gamma-Glu-L-Lys-D-Ala-D-Ala) + di-trans,poly-cis-Undecaprenyl phosphate => MurAc(oyl-L-Ala-D-gamma-Glu-L-Lys-D-Ala-D-Ala)-diphospho-undecaprenol. UDPMurNAc(oyl-L-Ala-D-gamma-Glu-L-Lys-D-Ala-D-Ala) + di-trans,poly-cis-Undecaprenyl phosphate <=> UMP + MurAc(oyl-L-Ala-D-gamma-Glu-L-Lys-D-Ala-D-Ala)-diphospho-undecaprenol (R05629, EC 2.7.8.13). Catalysed by phospho-N-acetylmuramoyl-pentapeptide-transferase: D7I45_02580.
  MurAc(oyl-L-Ala-D-gamma-Glu-L-Lys-D-Ala-D-Ala)-diphospho-undecaprenol => Undecaprenyl-diphospho-N-acetylmuramoyl-(N-acetylglucosamine)-L-alanyl-gamma-D-glutamyl-L-lysyl-D-alanyl-D-alanine. MurAc(oyl-L-Ala-D-gamma-Glu-L-Lys-D-Ala-D-Ala)-diphospho-undecaprenol + UDP-N-acetyl-alpha-D-glucosamine <=> Undecaprenyl-diphospho-N-acetylmuramoyl-(N-acetylglucosamine)-L-alanyl-gamma-D-glutamyl-L-lysyl-D-alanyl-D-alanine + UDP (R05662, EC 2.4.1.227). Catalysed by UDP-N-acetylglucosamine--N-acetylmuramyl-(pentapeptide) pyrophosphoryl-undecaprenol N-acetylglucosamine transferase: murG (D7I45_02590).
  Undecaprenyl-diphospho-N-acetylmuramoyl-(N-acetylglucosamine)-L-alanyl-gamma-D-glutamyl-L-lysyl-D-alanyl-D-alanine => Undecaprenyl-diphospho-N-acetylmuramoyl-(N-acetylglucosamine)-L-alanyl-D-isoglutaminyl-L-lysyl-D-alanyl-D-alanine. ATP + Undecaprenyl-diphospho-N-acetylmuramoyl-(N-acetylglucosamine)-L-alanyl-gamma-D-glutamyl-L-lysyl-D-alanyl-D-alanine + Ammonia <=> ADP + Orthophosphate + Undecaprenyl-diphospho-N-acetylmuramoyl-(N-acetylglucosamine)-L-alanyl-D-isoglutaminyl-L-lysyl-D-alanyl-D-alanine (R05030, EC 6.3.5.13). Catalysed by lipid II isoglutaminyl synthase (glutamine-hydrolysing): D7I45_04705; lipid II isoglutaminyl synthase (glutamine-hydrolysing): D7I45_04700.
  UDP-N-acetylmuramoyl-L-alanyl-D-glutamate => UDP-N-acetylmuramoyl-L-alanyl-gamma-D-glutamyl-meso-2,6-diaminopimelate. ATP + UDP-N-acetylmuramoyl-L-alanyl-D-glutamate + meso-2,6-Diaminoheptanedioate <=> ADP + Orthophosphate + UDP-N-acetylmuramoyl-L-alanyl-gamma-D-glutamyl-meso-2,6-diaminopimelate (R02788, EC 6.3.2.13). Catalysed by UDP-N-acetylmuramoyl-L-alanyl-D-glutamate--2,6-diaminopimelate ligase: D7I45_04085.
  UDP-N-acetylmuramoyl-L-alanyl-gamma-D-glutamyl-meso-2,6-diaminopimelate + D-Alanyl-D-alanine => UDP-N-acetylmuramoyl-L-alanyl-D-glutamyl-6-carboxy-L-lysyl-D-alanyl-D-alanine. ATP + UDP-N-acetylmuramoyl-L-alanyl-gamma-D-glutamyl-meso-2,6-diaminopimelate + D-Alanyl-D-alanine <=> ADP + Orthophosphate + UDP-N-acetylmuramoyl-L-alanyl-D-glutamyl-6-carboxy-L-lysyl-D-alanyl-D-alanine (R04617, EC 6.3.2.10). Catalysed by UDP-N-acetylmuramoyl-tripeptide--D-alanyl-D-alanine ligase: D7I45_05450.
  UDP-N-acetylmuramoyl-L-alanyl-D-glutamyl-6-carboxy-L-lysyl-D-alanyl-D-alanine + di-trans,poly-cis-Undecaprenyl phosphate => Undecaprenyl-diphospho-N-acetylmuramoyl-L-alanyl-D-glutamyl-meso-2,6-diaminopimeloyl-D-alanyl-D-alanine. UDP-N-acetylmuramoyl-L-alanyl-D-glutamyl-6-carboxy-L-lysyl-D-alanyl-D-alanine + di-trans,poly-cis-Undecaprenyl phosphate <=> UMP + Undecaprenyl-diphospho-N-acetylmuramoyl-L-alanyl-D-glutamyl-meso-2,6-diaminopimeloyl-D-alanyl-D-alanine (R05630, EC 2.7.8.13). Catalysed by phospho-N-acetylmuramoyl-pentapeptide-transferase: D7I45_02580.
  Undecaprenyl-diphospho-N-acetylmuramoyl-L-alanyl-D-glutamyl-meso-2,6-diaminopimeloyl-D-alanyl-D-alanine => Undecaprenyl-diphospho-N-acetylmuramoyl-(N-acetylglucosamine)-L-alanyl-D-glutamyl-meso-2,6-diaminopimeloyl-D-alanyl-D-alanine. Undecaprenyl-diphospho-N-acetylmuramoyl-L-alanyl-D-glutamyl-meso-2,6-diaminopimeloyl-D-alanyl-D-alanine + UDP-N-acetyl-alpha-D-glucosamine <=> Undecaprenyl-diphospho-N-acetylmuramoyl-(N-acetylglucosamine)-L-alanyl-D-glutamyl-meso-2,6-diaminopimeloyl-D-alanyl-D-alanine + UDP (R05032, EC 2.4.1.227). Catalysed by UDP-N-acetylglucosamine--N-acetylmuramyl-(pentapeptide) pyrophosphoryl-undecaprenol N-acetylglucosamine transferase: murG.
  UDP-N-acetyl-3-(1-carboxyvinyl)-D-glucosamine => UDP-N-acetylmuramate. UDP-N-acetylmuramate + NADP+ <=> UDP-N-acetyl-3-(1-carboxyvinyl)-D-glucosamine + NADPH + H+ (R03192, EC 1.3.1.98). Catalysed by UDP-N-acetylmuramate dehydrogenase: murB.
  D-Alanine <=> D-Alanyl-D-alanine. ATP + 2 D-Alanine <=> ADP + Orthophosphate + D-Alanyl-D-alanine (R01150, EC 6.3.2.4). Catalysed by D-alanine-D-alanine ligase: D7I45_04565.
  di-trans,poly-cis-Undecaprenol => di-trans,poly-cis-Undecaprenyl phosphate. ATP + di-trans,poly-cis-Undecaprenol <=> ADP + di-trans,poly-cis-Undecaprenyl phosphate (R05626, EC 2.7.1.66). Catalysed by undecaprenol kinase: D7I45_03115.
  trans,trans-Farnesyl diphosphate => di-trans,poly-cis-Undecaprenyl diphosphate. trans,trans-Farnesyl diphosphate + 8 Isopentenyl diphosphate <=> di-trans,poly-cis-Undecaprenyl diphosphate + 8 Diphosphate (R06447, EC 2.5.1.31). Catalysed by undecaprenyl diphosphate synthase: D7I45_02920.

## Other genes on the map
  D7I45_03720: penicillin-binding protein [K05366; EC 2.4.99.28, 3.4.16.4]
  D7I45_04050: PBP1A family penicillin-binding protein [K12555; EC 2.4.99.28, 3.4.16.4]
  D7I45_02730: FtsW/RodA/SpoVE family cell cycle protein [K03588; EC 2.4.99.28]
  D7I45_04600: FtsW/RodA/SpoVE family cell cycle protein [K05837; EC 2.4.99.28]
  D7I45_02575: PASTA domain-containing protein [K08724]
  D7I45_03385: penicillin-binding protein 2 [K21465]
  D7I45_01630: D-alanyl-D-alanine carboxypeptidase [K07258; EC 3.4.16.4]
  D7I45_05660: D-alanyl-D-alanine carboxypeptidase [K07258; EC 3.4.16.4]

The pathway described above: Peptidoglycan biosynthesis - Apilactobacillus bombintestini
KEGG pathway abom00550
Class: Metabolism > Glycan biosynthesis and metabolism
